IAA biosynthesis II

Organism: Oryza sativa aus subgroup
Source: Plant Reactome R-OKA-1119580; GO: indoleacetic acid conjugate metabolic process (GO:0033473)

Inferred computationally, by protein orthology, from the curated rice pathway; names of forms and residue numbers follow that pathway's proteins.

Part of: Hormone signaling, transport, and metabolism

Steps (the source gives no order):

1. indole-3-acetyl-ala+H2O->indole-3-acetate+L-alanine
indole-3-acetyl-ala + H2O → IAA + L-Ala
Location: cytosol
Enzyme or catalyst: IAA-amino acid hydrolase, hydrolase activity, acting on carbon-nitrogen (but not peptide) bonds, in linear amides (EC 3.5.1)
Where:
  indole-3-acetyl-ala = N-(indole-3-acetyl)-L-alanine
  IAA = indole-3-acetic acid
  L-Ala = L-alanine zwitterion
  IAA-amino acid hydrolase = any of Os01t0560000-01, Homologues of IAA-amino acid hydrolase ILR1-like 3
  Homologues of IAA-amino acid hydrolase ILR1-like 3 = any of Os04t0521800-02, Os04t0521800-01

2. indole-3-acetyl-leu+H2O->indole-3-acetate+L-leucine
indole-3-acetyl-leu + H2O → L-Leu + IAA
Location: cytosol
Where:
  indole-3-acetyl-leu = N-(indole-3-acetyl)-L-leucine
  L-Leu = L-leucine zwitterion

Participating genes (3): Os01t0560000-01, Os04t0521800-01, Os04t0521800-02